pentose phosphate pathway (oxidative branch) I

Organism: Brassica oleracea var. capitata
Source: Boleracea_capitataCyc enzyme list, placed on PMN pathways by enzyme name (computationally predicted pathway/genome database)

Identifier: OXIDATIVEPENT-PWY
Pathway class: Pentose Phosphate Pathways
Part of: pentose phosphate pathway
Linked pathways: D-ribulose 5-phosphate -> pentose phosphate pathway (non-oxidative branch); D-gluconate 6-phosphate -> Entner-Doudoroff shunt
Evidence in the reference record: experimental

Summary (from the reference record of this pathway):
General Information: The pentose phosphate pathway is an alternative way of oxidizing glucose. This oxidation is coupled with NADPH synthesis. The pathway has two primary reaction sequences: the pentose phosphate pathway (oxidative branch) I and the pentose phosphate pathway (non-oxidative branch). In the former (the branch represented here), β-D-glucose 6-phosphate is oxidized to D-ribulose 5-phosphate; this step is the source of reducing equivalents for biosynthesis reactions in the shape of NADPH. The subsequent non-oxidative portion represents a series of transaldolase and transketolase reactions, in which D-ribulose 5-phosphate is converted into β-D-fructofuranose 6-phosphate and D-glyceraldehyde 3-phosphate. As a result this pathway is a source of reducing power and is also important for the conversion of hexoses to pentoses. This pathway is usually understood to be cytosolic. However, it was shown in spinach that the complete set of pentose phosphate pathway enzymes could be found in the chloroplasts of leaf cells, whereas only enzymes covering the first two steps of the pathway could be found in the cytosol [PMID 12228497].

Reaction steps:
1. D-glucopyranose 6-phosphate + NADP+ => 6-phospho D-glucono-1,5-lactone + NADPH + H+ (EC 1.1.1.49; GLU6PDEHYDROG-RXN)
   enzyme: NADP+-dependent glucose-6-phosphate dehydrogenase, encoded by Bol022125, Bol005284, Bol034217, Bol005283, Bol032220, Bol043460, Bol041759, Bol042879, Bol014038
2. 6-phospho D-glucono-1,5-lactone + H2O => H+ + D-gluconate 6-phosphate (EC 3.1.1.31; 6PGLUCONOLACT-RXN)
   enzyme: 6-phosphogluconolactonase, encoded by Bol031442, Bol036203, Bol022425, Bol022426, Bol022431, Bol022427, Bol022430, Bol021944
3. D-gluconate 6-phosphate + NADP+ => D-ribulose 5-phosphate + CO2 + NADPH (EC 1.1.1.44; RXN-9952)
   enzyme: 6-phosphogluconate dehydrogenase, decarboxylating, encoded by Bol035618

Genes (18): Bol022125, Bol005284, Bol034217, Bol005283, Bol032220, Bol043460, Bol041759, Bol042879, Bol014038, Bol031442, Bol036203, Bol022425, Bol022426, Bol022431, Bol022427, Bol022430, Bol021944, Bol035618
